One subsystem of EMBL GEMs Staphylococcus condimenti DSM 11674, a genome-scale metabolic model of Staphylococcus condimenti DSM 11674: 3 reactions and 2 genes.
The model file names no subsystems; reactions are grouped by the subsystem or pathway that their identifiers have in BiGG, VMH, KEGG or MetaCyc, so a group may be only a fragment of its pathway.

1. Fatty acid  CoA ligase  hexadecanoate, EC 6.2.1.3
   ATP + Coenzyme A + Hexadecanoate (n-C16:0) → AMP + Palmitoyl-CoA (n-C16:0CoA) + Diphosphate  (cytosol)
   Genes: fadD [WP_047132048_1] or EL167_RS01950 [WP_047132532_1]

2. Fatty acid  CoA ligase  hexadecenoate
   ATP + Coenzyme A + Hexadecenoate (n-C16:1) → AMP + Hexadecenoyl-CoA (n-C16:1CoA) + Diphosphate  (cytosol)
   Genes: EL167_RS01950 [WP_047132532_1]

3. Fatty acid  CoA ligase  octadecenoate
   ATP + Coenzyme A + Octadecenoate (n-C18:1) → AMP + Octadecenoyl-CoA (n-C18:1CoA) + Diphosphate  (cytosol)
   Genes: EL167_RS01950 [WP_047132532_1]

Subsystem: Fatty acid activation